L-lysine biosynthesis via DAP pathway in Rhizoctonia solani AG-1 IA

Class: Amino-acid biosynthesis. Proteins placed by automatic annotation (unreviewed entries).

Sub-pathway: (S)-tetrahydrodipicolinate from L-aspartate
Step 2 of 4: aspartate-semialdehyde dehydrogenase (EC 1.2.1.11). Genes: AG1IA_00685 (L8X898)
  L-aspartate 4-semialdehyde + phosphate + NADP(+) = 4-phospho-L-aspartate + NADPH + H(+) [RHEA:24284]
